Hopanoid biosynthesis in Bacillus yapensis

Class: Secondary metabolite biosynthesis. Proteins placed by automatic annotation (unreviewed entries).

Other members. Genes: shc (EKG37_16500, A0A3S0KEL4)
